Organism: Hyaloscypha hepaticicola. Proteins placed by automatic annotation (unreviewed entries).

Sub-pathway: L-histidine from 5-phospho-alpha-D-ribose 1-diphosphate
Step 1 of 9: ATP phosphoribosyltransferase (EC 2.4.2.17). Genes: NA56DRAFT_628450 (A0A2J6Q019)
  1-(5-phospho-beta-D-ribosyl)-ATP + diphosphate = 5-phospho-alpha-D-ribose 1-diphosphate + ATP [RHEA:18473]
Step 3 of 9: phosphoribosyl-AMP cyclohydrolase (EC 3.5.4.19); phosphoribosyl-ATP diphosphatase (EC 3.6.1.31); histidinol dehydrogenase (EC 1.1.1.23). Genes: NA56DRAFT_751426 (A0A2J6PWT3)
  1-(5-phospho-beta-D-ribosyl)-5'-AMP + H2O = 1-(5-phospho-beta-D-ribosyl)-5-[(5-phospho-beta-D-ribosylamino)methylideneamino]imidazole-4-carboxamide [RHEA:20049]
  1-(5-phospho-beta-D-ribosyl)-ATP + H2O = 1-(5-phospho-beta-D-ribosyl)-5'-AMP + diphosphate + H(+) [RHEA:22828]
  L-histidinol + 2 NAD(+) + H2O = L-histidine + 2 NADH + 3 H(+) [RHEA:20641]
Step 4 of 9: 1-(5-phosphoribosyl)-5-[(5-phosphoribosylamino)methylideneamino]imidazole-4-carboxamide isomerase (EC 5.3.1.16). Genes: NA56DRAFT_669412 (A0A2J6QDL2)
  1-(5-phospho-beta-D-ribosyl)-5-[(5-phospho-beta-D-ribosylamino)methylideneamino]imidazole-4-carboxamide = 5-[(5-phospho-1-deoxy-D-ribulos-1-ylimino)methylamino]-1-(5-phospho-beta-D-ribosyl)imidazole-4-carboxamide [RHEA:15469]
Step 5 of 9: imidazole glycerol-phosphate synthase (EC 4.3.2.10); glutaminase (EC 3.5.1.2). Genes: NA56DRAFT_619576 (A0A2J6QGT0)
  5-[(5-phospho-1-deoxy-D-ribulos-1-ylimino)methylamino]-1-(5-phospho-beta-D-ribosyl)imidazole-4-carboxamide + L-glutamine = D-erythro-1-(imidazol-4-yl)glycerol 3-phosphate + 5-amino-1-(5-phospho-beta-D-ribosyl)imidazole-4-carboxamide + L-glutamate + H(+) [RHEA:24793]
  L-glutamine + H2O = L-glutamate + NH4(+) [RHEA:15889]
Step 6 of 9: imidazoleglycerol-phosphate dehydratase (EC 4.2.1.19). Genes: NA56DRAFT_666993 (A0A2J6QQ70)
  D-erythro-1-(imidazol-4-yl)glycerol 3-phosphate = 3-(imidazol-4-yl)-2-oxopropyl phosphate + H2O [RHEA:11040]
Step 8 of 9: histidinol-phosphatase (EC 3.1.3.15). Genes: NA56DRAFT_647573 (A0A2J6PYP2)
  L-histidinol phosphate + H2O = L-histidinol + phosphate [RHEA:14465]
Step 9 of 9: histidinol dehydrogenase (EC 1.1.1.23). Genes: NA56DRAFT_637233 (A0A2J6PIE5)
  L-histidinol + 2 NAD(+) + H2O = L-histidine + 2 NADH + 3 H(+) [RHEA:20641]

Pathway: L-histidine biosynthesis (amino-acid biosynthesis) in Hyaloscypha hepaticicola.
